Pathway: Biosynthesis of vancomycin group antibiotics - Burkholderiales bacterium YL45
KEGG pathway bbay01055
Organism: Burkholderiales bacterium YL45 (Prokaryotes > Bacteria > Betaproteobacteria > unclassified Burkholderiales)
Genes are placed on KEGG's reference pathway by orthology. The organism may not use every step.
Class: Metabolism > Metabolism of terpenoids and polyketides

Reactions:
dTDP-glucose => dTDP-4-oxo-6-deoxy-D-glucose. dTDP-glucose <=> dTDP-4-oxo-6-deoxy-D-glucose + H2O (R06513, EC 4.2.1.46). Catalysed by dTDP-glucose 4,6-dehydratase: A4V04_02430, A4V04_03825.
(S)-4-Hydroxymandelate => 4-Hydroxyphenylglyoxylate. (S)-4-Hydroxymandelate + Oxygen <=> 4-Hydroxyphenylglyoxylate + Hydrogen peroxide (R06633, EC 1.1.3.46). Catalysed by 4-hydroxymandelate oxidase: A4V04_09650.
